A KEGG organism pathway
Organism: Methanoplanus endosymbiosus (Prokaryotes > Archaea > Methanobacteriota > Methanoplanus)
Derived from the reference map by orthology, which does not show that the pathway is active here.

[Genes]
L6E24_01450: translation initiation factor IF-2 subunit alpha [K03237]
L6E24_05960: translation initiation factor IF-2 subunit beta [K03238]
L6E24_07615: translation initiation factor IF-2 subunit gamma [K03242]
L6E24_02210: tRNA-Met [K14230]
L6E24_08535: tRNA-Met [K14230]
L6E24_08540: tRNA-Met [K14230]
dnaK (L6E24_05225): molecular chaperone DnaK [K04043]
L6E24_06925: thermosome subunit [K04077; EC 5.6.1.7]
L6E24_07660: TCP-1/cpn60 chaperonin family protein [K04077; EC 5.6.1.7]

This pathway is Integrated stress response (ISR) signaling pathway - Methanoplanus endosymbiosus.
KEGG pathway mend04156
Class: Cellular Processes > Cell growth and death
